Organism: Coffea canephora
Source: MapMan bin assignment (PLAZA 5.0)

Genes assigned to this bin (1):
- Cc08_g11340

MapMan bin: RNA processing > RNA modification > tRNA methylation > tRNA guanosine-methyltransferase (TRM3)
Identifier: 16.5.7.8
Parent bin: RNA processing > RNA modification > tRNA methylation
